Gut microbiome atlas model msp_1202: Phenylalanine metabolism
Organism: unclassified Blautia (metagenomic species pangenome msp_1202)
7 reactions.
The model file names no subsystems; reactions are grouped by the subsystem or pathway that their identifiers have in BiGG, VMH, KEGG or MetaCyc, so a group may be only a fragment of its pathway.

- NAD + CoA + Acetaldehyde → NADH + Acetyl-CoA + H+ in the cytosol. acetaldehyde:NAD+ oxidoreductase (CoA-acetylating) (EC 1.2.1.10), no gene assigned.
- 2-Oxoglutarate + L-Phenylalanine ⇌ L-Glutamate + Phenylpyruvate in the cytosol. L-Phenylalanine:2-oxoglutarate aminotransferase (EC 2.6.1.1, 2.6.1.1, 2.6.1.9, 2.6.1.5, 2.6.1.57, 2.6.1.58, 2.6.1.9), no gene assigned.
- S-Adenosyl-L-methionine + Caffeoyl-CoA → S-Adenosyl-homocysteine + H+ + Feruloyl-CoA in the cytosol. S-Adenosyl-L-methionine:caffeoyl-CoA 3-O-methyltransferase (EC 2.1.1.104), no gene assigned.
- NADH + H+ + (E)-Cinnamate → NAD + Phenylpropanoate in the cytosol. Phenylpropanoate:NAD+ delta2-oxidoreductase (EC 1.3.1.31), no gene assigned.
- NADH + O2 + H+ + Phenylpropanoate → NAD + cis-3-(3-carboxyethyl)-3,5-cyclohexadiene-1,2-diol in the cytosol. 3-phenylpropanoate,NADH:oxygen oxidoreductase (2,3-hydroxylating) (EC 1.14.12.19, 1.14.12.-), no gene assigned.
- ATP + CoA + PACT → PPi + AMP + Phenylacetyl-CoA in the cytosol. Phenylacetate:CoA ligase (EC 6.2.1.30), no gene assigned.
- NADH + O2 + H+ + (E)-Cinnamate → NAD + cis-3-(3-Carboxyethenyl)-3,5-cyclohexadiene-1,2-diol in the cytosol. trans-Cinnamate,NADH:oxygen oxidoreductase (2,3-hydroxylating) (EC 1.14.12.19, 1.14.12.-), no gene assigned.